L-proline degradation into L-glutamate in Leishmania infantum

Class: Amino-acid degradation. Proteins placed by automatic annotation (unreviewed entries).

Sub-pathway: L-glutamate from L-proline
Step 2 of 2: L-glutamate gamma-semialdehyde dehydrogenase (EC 1.2.1.88). Genes: LINJ_03_0190 (A4HRT1)
  L-glutamate 5-semialdehyde + NAD(+) + H2O = L-glutamate + NADH + 2 H(+) [RHEA:30235]
